Cytoskeleton organisation > microtubular network > microtubule Tubulin heterodimer formation > gamma-Tubulin Ring Complex (gamma-TuRC) > gamma tubulin component TUG1
Chlamydomonas reinhardtii, MapMan bin assignment (PLAZA 5.0)

Identifier: 20.1.2.1.1
Parent bin: Cytoskeleton organisation > microtubular network > microtubule Tubulin heterodimer formation > gamma-Tubulin Ring Complex (gamma-TuRC)

Genes assigned to this bin (1):
- CHLRE_06g299300v5 (uncharacterized protein)
